Triacylglycerol degradation in Pan paniscus

Class: Glycerolipid metabolism. Proteins placed by automatic annotation (unreviewed entries).

Member: triacylglycerol lipase (EC 3.1.1.3); hormone-sensitive lipase (EC 3.1.1.79). Genes: ENSPPAG00000042254.1 (A0A2R9CLN7)
  a triacylglycerol + H2O = a diacylglycerol + a fatty acid + H(+) [RHEA:12044]
  1-(9Z-octadecenoyl)-glycerol + H2O = glycerol + (9Z)-octadecenoate + H(+) [RHEA:38487]
  1,2,3-tri-(9Z-octadecenoyl)-glycerol + H2O = di-(9Z)-octadecenoylglycerol + (9Z)-octadecenoate + H(+) [RHEA:38575]
  2-(9Z-octadecenoyl)-glycerol + H2O = glycerol + (9Z)-octadecenoate + H(+) [RHEA:38491]
  1,2-di-(9Z-octadecenoyl)-glycerol + (9Z)-octadecenoate + H(+) = 1,2,3-tri-(9Z-octadecenoyl)-glycerol + H2O [RHEA:38379]
  2-(5Z,8Z,11Z,14Z-eicosatetraenoyl)-glycerol + H2O = glycerol + (5Z,8Z,11Z,14Z)-eicosatetraenoate + H(+) [RHEA:26132]
  1-O-hexadecyl-2-acetyl-sn-glycerol + H2O = 1-O-hexadecyl-sn-glycerol + acetate + H(+) [RHEA:38563]
  2,3-di-(9Z)-octadecenoyl-sn-glycerol + H2O = 2-(9Z-octadecenoyl)-glycerol + (9Z)-octadecenoate + H(+) [RHEA:38383]
  1,2-di-(9Z-octadecenoyl)-glycerol + H2O = 2-(9Z-octadecenoyl)-glycerol + (9Z)-octadecenoate + H(+) [RHEA:38659]
  1,3-di-(9Z-octadecenoyl)-glycerol + H2O = 1-(9Z-octadecenoyl)-glycerol + (9Z)-octadecenoate + H(+) [RHEA:39939]
  cholesteryl (9Z-octadecenoate) + H2O = cholesterol + (9Z)-octadecenoate + H(+) [RHEA:33875]
  a diacylglycerol + H2O = a monoacylglycerol + a fatty acid + H(+) [RHEA:32731]
  all-trans-retinyl hexadecanoate + H2O = all-trans-retinol + hexadecanoate + H(+) [RHEA:13933]
  a monoacylglycerol + H2O = glycerol + a fatty acid + H(+) [RHEA:15245]
  1,2-di-(9Z-octadecenoyl)-glycerol + H2O = (9Z-octadecenoyl)-glycerol + (9Z)-octadecenoate + H(+) [RHEA:38455]
  1,2-di-(9Z-octadecenoyl)-sn-glycerol + H2O = (9Z-octadecenoyl)-glycerol + (9Z)-octadecenoate + H(+) [RHEA:39935]
